A KEGG organism pathway
Organism: Vibrio spartinae (Prokaryotes > Bacteria > other Gammaproteobacteria > Vibrio)
Genes are placed on KEGG's reference pathway by orthology. The organism may not use every step.

Reactions:
L-Tyrosine => L-Tyrosyl-tRNA(Tyr). ATP + L-Tyrosine + tRNA(Tyr) <=> AMP + Diphosphate + L-Tyrosyl-tRNA(Tyr) (R02918, EC 6.1.1.1). Catalysed by tyrosyl-tRNA synthetase: tyrS (Vspart_00601).
L-Alanine => L-Alanyl-tRNA. ATP + L-Alanine + tRNA(Ala) <=> AMP + Diphosphate + L-Alanyl-tRNA (R03038, EC 6.1.1.7). Catalysed by alanyl-tRNA synthetase: alaS (Vspart_02693).
L-Arginine => L-Arginyl-tRNA(Arg). ATP + L-Arginine + tRNA(Arg) <=> AMP + Diphosphate + L-Arginyl-tRNA(Arg) (R03646, EC 6.1.1.19). Catalysed by arginyl-tRNA synthetase: argS (Vspart_02337).
L-Asparagine => L-Asparaginyl-tRNA(Asn). ATP + L-Asparagine + tRNA(Asn) <=> AMP + Diphosphate + L-Asparaginyl-tRNA(Asn) (R03648, EC 6.1.1.22). Catalysed by asparaginyl-tRNA synthetase: asnS (Vspart_01909).
L-Cysteine => L-Cysteinyl-tRNA(Cys). ATP + L-Cysteine + tRNA(Cys) <=> AMP + Diphosphate + L-Cysteinyl-tRNA(Cys) (R03650, EC 6.1.1.16). Catalysed by cysteinyl-tRNA synthetase: cysS (Vspart_01341).
L-Glutamine => Glutaminyl-tRNA. ATP + L-Glutamine + tRNA(Gln) <=> AMP + Diphosphate + Glutaminyl-tRNA (R03652, EC 6.1.1.18). Catalysed by glutaminyl-tRNA synthetase: glnS (Vspart_00997).
Glycine => Glycyl-tRNA(Gly). ATP + Glycine + tRNA(Gly) <=> AMP + Diphosphate + Glycyl-tRNA(Gly) (R03654, EC 6.1.1.14). Catalysed by glycyl-tRNA synthetase alpha chain: glyQ (Vspart_00021); glycyl-tRNA synthetase beta chain: glyS (Vspart_00020).
L-Histidine => L-Histidyl-tRNA(His). ATP + L-Histidine + tRNA(His) <=> AMP + Diphosphate + L-Histidyl-tRNA(His) (R03655, EC 6.1.1.21). Catalysed by histidyl-tRNA synthetase: hisS (Vspart_00758).
L-Isoleucine => L-Isoleucyl-tRNA(Ile). ATP + L-Isoleucine + tRNA(Ile) <=> AMP + Diphosphate + L-Isoleucyl-tRNA(Ile) (R03656, EC 6.1.1.5). Catalysed by isoleucyl-tRNA synthetase: ileS (Vspart_00678).
L-Leucine => L-Leucyl-tRNA. ATP + L-Leucine + tRNA(Leu) <=> AMP + Diphosphate + L-Leucyl-tRNA (R03657, EC 6.1.1.4). Catalysed by leucyl-tRNA synthetase: leuS (Vspart_00965).
L-Lysine => L-Lysyl-tRNA. ATP + L-Lysine + tRNA(Lys) <=> AMP + Diphosphate + L-Lysyl-tRNA (R03658, EC 6.1.1.6). Catalysed by lysyl-tRNA synthetase, class II: lysU (Vspart_00662).
L-Methionine => L-Methionyl-tRNA. ATP + L-Methionine + tRNA(Met) <=> AMP + Diphosphate + L-Methionyl-tRNA (R03659, EC 6.1.1.10). Catalysed by methionyl-tRNA synthetase: metG (Vspart_01053).
L-Methionyl-tRNA + 10-Formyltetrahydrofolate <=> Tetrahydrofolate + N-Formylmethionyl-tRNA (R03940, EC 2.1.2.9). Catalysed by methionyl-tRNA formyltransferase: fmt (Vspart_00052).
L-Phenylalanine => L-Phenylalanyl-tRNA(Phe). ATP + L-Phenylalanine + tRNA(Phe) <=> AMP + Diphosphate + L-Phenylalanyl-tRNA(Phe) (R03660, EC 6.1.1.20). Catalysed by phenylalanyl-tRNA synthetase alpha chain: pheS (Vspart_02024); phenylalanyl-tRNA synthetase beta chain: pheT (Vspart_02023).
L-Proline => L-Prolyl-tRNA(Pro). ATP + L-Proline + tRNA(Pro) <=> AMP + Diphosphate + L-Prolyl-tRNA(Pro) (R03661, EC 6.1.1.15). Catalysed by prolyl-tRNA synthetase: proS (Vspart_00915).
L-Serine => L-Seryl-tRNA(Ser). ATP + L-Serine + tRNA(Ser) <=> AMP + Diphosphate + L-Seryl-tRNA(Ser) (R03662, EC 6.1.1.11). Catalysed by seryl-tRNA synthetase: serS (Vspart_02117).
L-Threonine => L-Threonyl-tRNA(Thr). ATP + L-Threonine + tRNA(Thr) <=> AMP + Diphosphate + L-Threonyl-tRNA(Thr) (R03663, EC 6.1.1.3). Catalysed by threonyl-tRNA synthetase: thrS (Vspart_04036).
L-Tryptophan => L-Tryptophanyl-tRNA(Trp). ATP + L-Tryptophan + tRNA(Trp) <=> AMP + Diphosphate + L-Tryptophanyl-tRNA(Trp) (R03664, EC 6.1.1.2). Catalysed by tryptophanyl-tRNA synthetase: trpS (Vspart_00308).
L-Valine => L-Valyl-tRNA(Val). ATP + L-Valine + tRNA(Val) <=> AMP + Diphosphate + L-Valyl-tRNA(Val) (R03665, EC 6.1.1.9). Catalysed by valyl-tRNA synthetase: valS (Vspart_00444).
L-Aspartate => L-Aspartyl-tRNA(Asp). tRNA(Asp) + L-Aspartate + ATP <=> L-Aspartyl-tRNA(Asp) + Diphosphate + AMP (R05577, EC 6.1.1.12). Catalysed by aspartyl-tRNA synthetase: aspS (Vspart_02039).
L-Glutamate => L-Glutamyl-tRNA(Glu). tRNA(Glu) + L-Glutamate + ATP <=> L-Glutamyl-tRNA(Glu) + Diphosphate + AMP (R05578, EC 6.1.1.17). Catalysed by glutamyl-tRNA synthetase: gltX (Vspart_02478).
L-Serine => L-Seryl-tRNA(Sec). ATP + L-Serine + tRNA(Sec) <=> AMP + Diphosphate + L-Seryl-tRNA(Sec) (R08218, EC 6.1.1.11). Catalysed by seryl-tRNA synthetase: serS.

Other genes on the map:
Vspart_00708: tRNA-Ala [K14218]
Vspart_03005: tRNA-Ala [K14218]
Vspart_03184: tRNA-Ala [K14218]
Vspart_03188: tRNA-Ala [K14218]
Vspart_00078: tRNA-Arg [K14219]
Vspart_01237: tRNA-Arg [K14219]
Vspart_02470: tRNA-Arg [K14219]
Vspart_02685: tRNA-Arg [K14219]
Vspart_02686: tRNA-Arg [K14219]
Vspart_02687: tRNA-Arg [K14219]
Vspart_02689: tRNA-Arg [K14219]
Vspart_01038: tRNA-Asn [K14220]
Vspart_02897: tRNA-Asn [K14220]
Vspart_02900: tRNA-Asn [K14220]
Vspart_02902: tRNA-Asn [K14220]
Vspart_00711: tRNA-Asp [K14221]
Vspart_02996: tRNA-Asp [K14221]
Vspart_03181: tRNA-Asp [K14221]
Vspart_03412: tRNA-Asp [K14221]
Vspart_02035: tRNA-Cys [K14222]
Vspart_03862: tRNA-Cys [K14222]
Vspart_02438: tRNA-Gln [K14223]
Vspart_02441: tRNA-Gln [K14223]
Vspart_02443: tRNA-Gln [K14223]
Vspart_02447: tRNA-Gln [K14223]
Vspart_00066: tRNA-Glu [K14224]
Vspart_00470: tRNA-Glu [K14224]
Vspart_03001: tRNA-Glu [K14224]
Vspart_03417: tRNA-Glu [K14224]
Vspart_02028: tRNA-Gly [K14225]
Vspart_03080: tRNA-Gly [K14225]
Vspart_03082: tRNA-Gly [K14225]
Vspart_03084: tRNA-Gly [K14225]
Vspart_03086: tRNA-Gly [K14225]
Vspart_03109: tRNA-Gly [K14225]
Vspart_03965: tRNA-Gly [K14225]
Vspart_03972: tRNA-Gly [K14225]
Vspart_00079: tRNA-His [K14226]
Vspart_00081: tRNA-His [K14226]
Vspart_00707: tRNA-Ile [K14227]
Vspart_03006: tRNA-Ile [K14227]
Vspart_03189: tRNA-Ile [K14227]
Vspart_00450: tRNA-Leu [K14228]
Vspart_00612: tRNA-Leu [K14228]
Vspart_02029: tRNA-Leu [K14228]
Vspart_02437: tRNA-Leu [K14228]
Vspart_02440: tRNA-Ser [K14228]
Vspart_02442: tRNA-Leu [K14228]
Vspart_02444: tRNA-Leu [K14228]
Vspart_02446: tRNA-Ser [K14228]
Vspart_02448: tRNA-Leu [K14228]
Vspart_03861: tRNA-Leu [K14228]
Vspart_00471: tRNA-Lys [K14229]
Vspart_03000: tRNA-Lys [K14229]
Vspart_03416: tRNA-Lys [K14229]
Vspart_00613: tRNA-Met [K14230]
Vspart_02436: tRNA-Met [K14230]
Vspart_02439: tRNA-Met [K14230]
Vspart_02445: tRNA-Met [K14230]
Vspart_02736: tRNA-Met [K14230]
Vspart_03081: tRNA-Met [K14230]
Vspart_03083: tRNA-Met [K14230]
Vspart_03085: tRNA-Met [K14230]
Vspart_02894: tRNA-Phe [K14231]
Vspart_02896: tRNA-Phe [K14231]
Vspart_02898: tRNA-Phe [K14231]
Vspart_00080: tRNA-Pro [K14232]
Vspart_00082: tRNA-Pro [K14232]
Vspart_02242: tRNA-Pro [K14232]
Vspart_02481: tRNA-Pro [K14232]
Vspart_00069: tRNA-Ser [K14233]
Vspart_01369: tRNA-Ser [K14233]
Vspart_02243: tRNA-Ser [K14233]
Vspart_02688: tRNA-Ser [K14233]
Vspart_02690: tRNA-Ser [K14233]
Vspart_00475: tRNA-Thr [K14234]
Vspart_02895: tRNA-Thr [K14234]
Vspart_02899: tRNA-Thr [K14234]
Vspart_02901: tRNA-Thr [K14234]
Vspart_03108: tRNA-Thr [K14234]
Vspart_03111: tRNA-Thr [K14234]
Vspart_00712: tRNA-Trp [K14235]
Vspart_00947: tRNA-Tyr [K14236]
Vspart_00948: tRNA-Tyr [K14236]
Vspart_03110: tRNA-Tyr [K14236]
Vspart_00472: tRNA-Val [K14237]
Vspart_01968: tRNA-Val [K14237]
Vspart_01969: tRNA-Val [K14237]
Vspart_02999: tRNA-Val [K14237]
Vspart_03415: tRNA-Val [K14237]

This pathway is Aminoacyl-tRNA biosynthesis - Vibrio spartinae.
KEGG pathway vsr00970
Class: Genetic Information Processing > Translation
